One subsystem of AGORA2 Pseudomonas psychrophila RGCB 166, a genome-scale metabolic model of Pseudomonas psychrophila RGCB 166, version 2.01: 9 reactions and 10 genes.
Reactions are grouped by the subsystem they have in other AGORA2 strains.

- D-Fructose 1-phosphate <-> Dihydroxyacetone phosphate + D-Glyceraldehyde in the cytoplasm. D-Fructose 1-Phosphate D-Glyceraldehyde-3-Phosphate-Lyase (EC 4.1.2.13), encoded by TU76_RS18635.
- GDP + proton + D-Mannose 1-phosphate -> GDP-alpha-D-mannose(2-) + hydrogenphosphate in the cytoplasm. Mannose-1-Phosphate Guanylyltransferase (GDP) (EC 2.7.7.22), encoded by TU76_RS01065.
- Water + mannotriose (beta-1,4) <-> D-Galactose + Melibiose in the cytoplasm. Alpha-galactosidase (EC 3.2.1.22), encoded by TU76_RS13960.
- D-Mannitol + Nicotinamide adenine dinucleotide <-> D-Fructose + proton + Nicotinamide adenine dinucleotide - reduced in the cytoplasm. D-mannitol dehydrogenase (EC 1.1.1.67, 1.1.1.11), encoded by TU76_RS14270.
- ATP + D-Fructose -> ADP + D-Fructose 6-phosphate + proton in the cytoplasm. Hexokinase (D-Fructose:ATP) (EC 2.7.1.1, 2.7.1.4), encoded by TU76_RS14260.
- D-Mannose 6-phosphate <-> D-Fructose 6-phosphate in the cytoplasm. Mannose-6-Phosphate Isomerase (EC 5.3.1.8), encoded by TU76_RS01065 or TU76_RS17520.
- Nicotinamide adenine dinucleotide + D-Sorbitol 6-phosphate <-> D-Fructose 6-phosphate + proton + Nicotinamide adenine dinucleotide - reduced in the cytoplasm. sorbitol-6-phosphate dehydrogenase (EC 1.1.1.140), encoded by TU76_RS14700.
- D-Mannose 1-phosphate <-> D-Mannose 6-phosphate in the cytoplasm. Phosphomannomutase (EC 5.4.2.8), encoded by TU76_RS23240.
- Nicotinamide adenine dinucleotide + D-glucitol -> D-Fructose + proton + Nicotinamide adenine dinucleotide - reduced in the cytoplasm. D-Sorbitol Dehydrogenase (D-Fructose Producing) (EC 1.1.1.14, 1.1.1.15), encoded by TU76_RS15680 or TU76_RS13975.

Genes: TU76_RS18635, TU76_RS14260, TU76_RS01065, TU76_RS17520, TU76_RS13960, TU76_RS14270, TU76_RS23240, TU76_RS15680, TU76_RS13975, TU76_RS14700

Subsystem: Fructose and mannose metabolism